Organism: Rodentibacter rarus. Proteins placed by automatic annotation (unreviewed entries).

Sub-pathway: L-glutamate from L-proline
Step 2 of 2: L-glutamate gamma-semialdehyde dehydrogenase (EC 1.2.1.88); proline dehydrogenase (EC 1.5.5.2). Genes: BKK50_02270 (A0A1V3IR19)
  L-glutamate 5-semialdehyde + NAD(+) + H2O = L-glutamate + NADH + 2 H(+) [RHEA:30235]
  L-proline + a quinone = (S)-1-pyrroline-5-carboxylate + a quinol + H(+) [RHEA:23784]

Pathway: L-proline degradation into L-glutamate (amino-acid degradation) in Rodentibacter rarus.
